Entner-Doudoroff pathway in Acidocella MX-AZ03

Genome GCF_027626035.1 (Alphaproteobacteria); 1 of 1 orthologous groups present.

- Eda, 2-keto-3-deoxy-6-phosphogluconate aldolase (COG0800; EC 4.1.2.14): GT370_RS03055 (WP_270183568.1, 210 aa), GT370_RS05230 (WP_270184001.1, 115 aa), GT370_RS05235 (WP_270184002.1, 84 aa)
  2-dehydro-3-deoxy-6-phospho-D-gluconate = D-glyceraldehyde 3-phosphate + pyruvate
